Alternate Carbon Metabolism in Nocardioides alpinus CGMCC 1 10697
Subsystem of EMBL GEMs Nocardioides alpinus CGMCC 1 10697, a genome-scale metabolic model of Nocardioides alpinus CGMCC 1 10697. It holds 76 reactions and 77 genes.
The model file names no subsystems; reactions are grouped by the subsystem or pathway that their identifiers have in BiGG, VMH, KEGG or MetaCyc, so a group may be only a fragment of its pathway.

- 5-Dehydro-D-gluconate + H+ + Nicotinamide adenine dinucleotide phosphate - reduced ⇌ D-Gluconate + Nicotinamide adenine dinucleotide phosphate in the cytosol. 5-dehydro-D-gluconate reductase (EC 1.1.1.69), encoded by WP_091193247.1.
- ATP + D-Gluconate → 6-Phospho-D-gluconate + ADP + H+ in the cytosol. Gluconokinase (EC 2.7.1.12), encoded by WP_091195374.1.
- Methanol + Nicotinamide adenine dinucleotide ⇌ Formaldehyde + H+ + Nicotinamide adenine dinucleotide - reduced in the cytosol. Alcohol dehydrogenase (methanol) (EC 1.1.1.244), encoded by WP_091198517.1.
- D-Glyceraldehyde + H+ + Nicotinamide adenine dinucleotide - reduced ⇌ Glycerol + Nicotinamide adenine dinucleotide in the cytosol. Alcohol dehydrogenase (glycerol) (EC 1.1.1.72), encoded by WP_091198517.1 or WP_091200906.1.
- ATP + Glycerol → ADP + Glycerol 3-phosphate + H+ in the cytosol. Glycerol kinase (EC 2.7.1.30), encoded by WP_091195797.1.
- Nicotinamide adenine dinucleotide + Butanol ⇌ Butanal + H+ + Nicotinamide adenine dinucleotide - reduced in the cytosol. Alcohol dehydrogenase (butanol) (EC 1.1.1, 1.1.1.-), encoded by WP_091198517.1.
- Butanal + H2O + Nicotinamide adenine dinucleotide → Butyrate (n-C4:0) + 2 H+ + Nicotinamide adenine dinucleotide - reduced in the cytosol. Aldehyde dehydrogenase (butanal, NAD), encoded by WP_091197648.1.
- H2O + Nicotinamide adenine dinucleotide + Phenylacetaldehyde ⇌ 2 H+ + Nicotinamide adenine dinucleotide - reduced + Phenylacetic acid in the cytosol. Aldehyde dehydrogenase (phenylacetaldehyde, NAD) (EC 1.2.1.5), encoded by WP_091199465.1.
- ATP + Coenzyme A + Phenylacetic acid → AMP + Phenylacetyl-CoA + Diphosphate in the cytosol. Phenylacetate-CoA ligase (EC 6.2.1.30), encoded by WP_091197571.1.
- H+ + Nicotinamide adenine dinucleotide phosphate - reduced + O2 + Phenylacetyl-CoA → H2O + Nicotinamide adenine dinucleotide phosphate + Ring 1,2-epoxyphenylacetyl-CoA in the cytosol. Ring 1,2-phenylacetyl-CoA epoxidase (NADPH), encoded by WP_091197577.1 and WP_091197580.1 and WP_091197583.1 and WP_091197585.1 and WP_091197986.1.
- Ring 1,2-epoxyphenylacetyl-CoA ⇌ 2-oxepin-2(3H)-ylideneacetyl-CoA in the cytosol. Ring 1,2-epoxyphenylacetyl-CoA isomerase (oxepin-CoA forming), encoded by WP_091195246.1.
- 2-oxepin-2(3H)-ylideneacetyl-CoA + 2 H2O + Nicotinamide adenine dinucleotide phosphate → 3-oxo-5,6-dehydrosuberyl-CoA + 2 H+ + Nicotinamide adenine dinucleotide phosphate - reduced in the cytosol. Oxepin-CoA hydrolase/ 3-oxo-5,6-dehydrosuberyl-CoA semialdehyde dehydrogenase (NADP+), encoded by WP_091197587.1.
- 3-oxo-5,6-dehydrosuberyl-CoA + Coenzyme A → 2,3-dehydroadipyl-CoA + Acetyl-CoA in the cytosol. 3-oxo-5,6-dehydrosuberyl-CoA thiolase (EC 2.3.1.223), encoded by WP_091195246.1 and WP_091201096.1.
- 2,3-dehydroadipyl-CoA + H2O ⇌ (3S)-3-Hydroxyadipyl-CoA in the cytosol. 2,3-dehydroadipyl-CoA hydratase (EC 4.2.1.17), encoded by WP_091197792.1 or WP_091201098.1.
- (3S)-3-Hydroxyadipyl-CoA + Nicotinamide adenine dinucleotide ⇌ H+ + Nicotinamide adenine dinucleotide - reduced + 3-Oxoadipyl-CoA in the cytosol. 3-hydroxyadipyl-CoA dehydrogenase (NAD+) (EC 1.1.1.35), no gene assigned.
- Allantoate + 2 H+ + 2 H2O → CO2 + 2 Ammonium + (-)-Ureidoglycolate in the cytosol. Allantoate amidohydrolase (EC 3.5.3.9), encoded by WP_091194756.1.
- N-Acetyl-D-mannosamine + ATP → N-Acetyl-D-mannosamine 6-phosphate + ADP + H+ in the cytosol. N-acetyl-D-mannosamine kinase (EC 2.7.1.60), no gene assigned.
- N-Acetyl-D-mannosamine 6-phosphate ⇌ N-Acetyl-D-glucosamine 6-phosphate in the cytosol. N-acetylmannosamine 6-phosphate epimerase (EC 5.1.3.9), no gene assigned.
- N-Acetyl-D-glucosamine 6-phosphate + H2O → Acetate + D-Glucosamine 6-phosphate in the cytosol. N-acetylglucosamine-6-phosphate deacetylase (EC 3.5.1.25), no gene assigned.
- L-Arabinose ⇌ L-Ribulose in the cytosol. L-arabinose isomerase (EC 5.3.1.4), encoded by WP_091199193.1.
- ATP + L-Ribulose → ADP + H+ + L-Ribulose 5-phosphate in the cytosol. L-ribulokinase (L-ribulose) (EC 2.7.1.16), encoded by WP_091198970.1.
- L-Ribulose 5-phosphate ⇌ D-Xylulose 5-phosphate in the cytosol. L-ribulose-phosphate 4-epimerase (EC 5.1.3.4), encoded by WP_091198971.1.
- L-Arginine + H2O → L-Citrulline + Ammonium in the cytosol. Arginine deiminase (EC 3.5.3.6), encoded by WP_091195832.1 or WP_091198891.1.
- H2O + Cyclic diguanosine monophosphate → H+ + 5-Phosphoguanylyl(3->5)guanosine in the cytosol. 3,5-cyclic-nucleotide phosphodiesterase, encoded by WP_091194512.1 or WP_091198368.1 or WP_091201985.1 or WP_091202179.1.
- 2-Dehydro-3-deoxy-D-gluconate + ATP → 2-Dehydro-3-deoxy-D-gluconate 6-phosphate + ADP + H+ in the cytosol. 2-dehydro-3-deoxygluconokinase (EC 2.7.1.45), encoded by WP_091197643.1.
- ATP + Deoxyribose → 2-Deoxy-D-ribose 5-phosphate + ADP + H+ in the cytosol. Deoxyribokinase (EC 2.7.1.15), encoded by WP_091193098.1.
- 2-Deoxy-D-ribose 5-phosphate → Acetaldehyde + Glyceraldehyde 3-phosphate in the cytosol. Deoxyribose-phosphate aldolase (EC 4.1.2.4), encoded by WP_091199997.1.
- Acetaldehyde + H2O + Nicotinamide adenine dinucleotide → Acetate + 2 H+ + Nicotinamide adenine dinucleotide - reduced in the cytosol. Aldehyde dehydrogenase (acetaldehyde, NAD) (EC 1.2.1.5), encoded by WP_091197648.1 or WP_091201175.1.
- D-tartrate → H2O + Oxaloacetate in the cytosol. D(-)-tartrate dehydratase (EC 4.2.1.81), encoded by WP_091193423.1.
- H2O + Oxaloacetate + Propanoyl-CoA → 2-Methylcitrate + Coenzyme A + H+ in the cytosol. 2-methylcitrate synthase (EC 2.3.3.5), no gene assigned.
- 2-Methylcitrate → Cis-2-Methylaconitate + H2O in the cytosol. 2-methylcitrate dehydratase (EC 4.2.1.79), no gene assigned.
- Cis-2-Methylaconitate + H2O ⇌ Methylisocitrate in the cytosol. 2-methylisocitrate dehydratase (EC 4.2.1.99), encoded by WP_091201121.1.
- Methylisocitrate ⇌ Pyruvate + Succinate in the cytosol. Methylisocitrate lyase (EC 4.1.3.30), encoded by WP_091195323.1.
- Succinyl-CoA + 3-Methylbutanoic acid ⇌ Succinate + Isovaleryl-CoA in the cytosol. 3-oxoacid CoA-transferase (Succinyl-CoA: 3-methylbutanoate), encoded by WP_091201076.1.
- 4-Methyl-2-oxopentanoate + Coenzyme A + Ferredoxin (oxidized form 4:2) ⇌ CO2 + H+ + Isovaleryl-CoA + Ferredoxin (reduced form 4:2) in the cytosol. 4-methyl-2-oxopentaoate dehydrogenase (ferredoxin), no gene assigned.
- 2-Oxobutanoate + Coenzyme A + Ferredoxin (oxidized form 4:2) ⇌ CO2 + H+ + Propanoyl-CoA + Ferredoxin (reduced form 4:2) in the cytosol. Pyruvate synthase, no gene assigned.
- (S)-3-Methyl-2-oxopentanoate + Coenzyme A + Ferredoxin (oxidized form 4:2) ⇌ CO2 + H+ + 2-Methylbutanoyl-CoA + Ferredoxin (reduced form 4:2) in the cytosol. 3-methyl-2-oxopentanoate dehydrogenase (ferredoxin), no gene assigned.
- Phosphate + Propanoyl-CoA → Coenzyme A + Propanoyl phosphate in the cytosol. Phosphate acetyltransferase (EC 2.3.1.8), encoded by WP_091193157.1.
- ADP + Propanoyl phosphate ⇌ ATP + Propionate (n-C3:0) in the cytosol. Propionate kinase (EC 2.7.2.15), encoded by WP_091200806.1.
- ATP + Coenzyme A + Propionate (n-C3:0) → ADP + Phosphate + Propanoyl-CoA in the cytosol. Acetate-CoA ligase (ADP-forming) (EC 6.2.1.13), encoded by WP_091197746.1.
- Formyl-CoA + Oxalate ⇌ Formate + Oxalyl-CoA in the cytosol. Formyl-CoA Transferase (EC 2.8.3.16), encoded by WP_091197694.1 or WP_091199846.1.
- ATP + D-Fructose 1-phosphate → ADP + D-Fructose 1,6-bisphosphate + H+ in the cytosol. Fructose-1-phosphate kinase (EC 2.7.1.56), encoded by WP_091196002.1.
- Beta D-Galactose → D-Galactose in the periplasm. Aldose-1-epimerase (EC 5.1.3.3), encoded by WP_091198986.1.
- H2O + Melibiose → D-Galactose + D-Glucose in the cytosol. A-galactosidase (melibiose) (EC 3.2.1.22), encoded by WP_091193396.1 or WP_091198467.1.
- ATP + D-Galactose ⇌ ADP + Alpha-D-Galactose 1-phosphate + H+ in the cytosol. Galactokinase (EC 2.7.1.6), encoded by WP_091193362.1.
- Alpha-D-Galactose 1-phosphate + UDPglucose ⇌ D-Glucose 1-phosphate + UDPgalactose in the cytosol. UDPglucose--hexose-1-phosphate uridylyltransferase (EC 2.7.7.12), no gene assigned.
- D-Glucose 1-phosphate ⇌ D-Glucose 6-phosphate in the cytosol. Phosphoglucomutase (EC 5.4.2.5), encoded by WP_091200331.1 or WP_091201524.1.
- D-Glucose 6-phosphate + UDPglucose → H+ + Alpha,alpha'-Trehalose 6-phosphate + UDP in the cytosol. Alpha,alpha-trehalose-phosphate synthase (UDP-forming) (EC 2.4.1.15), encoded by WP_091198447.1.
- H2O + Alpha,alpha'-Trehalose 6-phosphate → D-Glucose 6-phosphate + D-Glucose in the cytosol. Trehalose-6-phosphate hydrolase (EC 3.2.1.93), encoded by WP_091193399.1 or WP_091197268.1.
- D-Glucose ⇌ D-Fructose in the cytosol. Xylose isomerase (EC 5.3.1.5), encoded by WP_091201312.1.
- ATP + D-Fructose → ADP + D-Fructose 6-phosphate + H+ in the cytosol. Hexokinase (D-fructose:ATP) (EC 2.7.1.4), encoded by WP_091198639.1.
- H2O + Alpha,alpha'-Trehalose 6-phosphate → Phosphate + Trehalose in the cytosol. Trehalose-phosphatase (EC 3.1.3.12), encoded by WP_091198442.1.
- Trehalose ⇌ Maltose in the cytosol. Maltose trehalose isomerase (EC 5.4.99.16), encoded by WP_091193376.1 or WP_091197270.1.
- UDPglucose ⇌ UDPgalactose in the cytosol. UDPglucose 4-epimerase (EC 5.1.3.2), encoded by WP_091193601.1 or WP_091194236.1 or WP_091194548.1 or WP_091195079.1 or WP_091198958.1 or WP_091200657.1.
- H2O + Maltoheptaose → D-Glucose + Maltohexaose in the cytosol. Maltodextrin glucosidase (maltoheptaose) (EC 3.2.1.20), encoded by WP_091193399.1 or WP_091198467.1.
- H2O + Maltohexaose → D-Glucose + Maltopentaose in the cytosol. Maltodextrin glucosidase (maltohexaose) (EC 3.2.1.20), encoded by WP_091193399.1 or WP_091198467.1.
- H2O + Maltopentaose → D-Glucose + Maltotetraose in the cytosol. Maltodextrin glucosidase (maltopentaose) (EC 3.2.1.74), encoded by WP_091193399.1 or WP_091198467.1.
- H2O + Maltotetraose → D-Glucose + Maltotriose in the cytosol. Maltodextrin glucosidase (maltotetraose), encoded by WP_091193399.1 or WP_091198467.1.
- H2O + Maltotriose → D-Glucose + Maltose in the cytosol. Maltodextrin glucosidase (maltotriose) (EC 3.2.1.20), encoded by WP_091193399.1 or WP_091198467.1.
- Succinyl-CoA → (S)-Methylmalonyl-CoA in the cytosol. Methylmalonyl-CoA mutase, encoded by WP_091197343.1.
- (R)-Methylmalonyl-CoA ⇌ (S)-Methylmalonyl-CoA in the cytosol. Methylmalonyl-CoA epimerase (EC 5.1.99.1), encoded by WP_091195551.1 or WP_091197305.1.
- Succinyl-CoA → (R)-Methylmalonyl-CoA in the cytosol. Methylmalonyl-CoA mutase (EC 5.4.99.2), encoded by WP_091197343.1 or (WP_091200025.1 and WP_091200027.1).
- 2-Phosphoglycolate + H2O → Glycolate + Phosphate in the cytosol. Phosphoglycolate phosphatase (EC 3.1.3.18), encoded by WP_091195048.1 or WP_091199085.1.
- Glycolate + Ubiquinone-8 → Glyoxylate + Ubiquinol-8 in the cytosol. Glycolate oxidase, encoded by WP_091196222.1.
- Glycolate + Menaquinone 8 → Glyoxylate + Menaquinol 8 in the cytosol. Glycolate oxidase, encoded by WP_091196222.1.
- 2-Demethylmenaquinone 8 + Glycolate → 2-Demethylmenaquinol 8 + Glyoxylate in the cytosol. Glycolate oxidase, encoded by WP_091196222.1.
- D-Mannose 1-phosphate ⇌ D-Mannose 6-phosphate in the cytosol. Phosphomannomutase (EC 5.4.2.8), encoded by WP_091198134.1 or WP_091199983.1.
- ATP + D-Ribose → ADP + H+ + Alpha-D-Ribose 5-phosphate in the cytosol. Ribokinase (EC 2.7.1.15), encoded by WP_091193098.1 or WP_091201718.1.
- L-Rhamnose ⇌ L-Rhamnulose in the cytosol. L-rhamnose isomerase (EC 5.3.1.14), encoded by WP_091201397.1.
- ATP + L-Rhamnulose → ADP + H+ + L-Rhamnulose 1-phosphate in the cytosol. Rhamnulokinase (EC 2.7.1.5), encoded by WP_091201436.1.
- L-Rhamnulose 1-phosphate ⇌ Dihydroxyacetone phosphate + L-Lactaldehyde in the cytosol. Rhamnulose-1-phosphate aldolase (EC 4.1.2.19), no gene assigned.
- H2O + L-Lactaldehyde + Nicotinamide adenine dinucleotide → 2 H+ + L-Lactate + Nicotinamide adenine dinucleotide - reduced in the cytosol. Lactaldehyde dehydrogenase (EC 1.2.1.22), encoded by WP_091197648.1 or WP_091200906.1.
- H+ + L-Lactaldehyde + Nicotinamide adenine dinucleotide - reduced ⇌ (S)-Propane-1,2-diol + Nicotinamide adenine dinucleotide in the cytosol. Lacaldehyde reductase (S-propane-1,2-diol forming) (EC 1.1.1.77), encoded by WP_091192823.1.
- H2O + Sucrose → D-Fructose + D-Glucose in the cytosol. Sucrose hydrolyzing enzyme (EC 3.2.1.48), encoded by WP_091193399.1.
- D-Xylose ⇌ D-Xylulose in the cytosol. Xylose isomerase (EC 5.3.1.5), encoded by WP_091201312.1.
- ATP + D-Xylulose → ADP + H+ + D-Xylulose 5-phosphate in the cytosol. Xylulokinase (EC 2.7.1.17), encoded by WP_091201310.1.